Organism: Hordeum vulgare
Source: MapMan bin assignment (PLAZA 5.0)

Genes assigned to this bin (1):
- Horvu_MOREX_7H01G630100

MapMan bin: RNA processing > RNA 3'-end processing > mRNA polyadenylation > Cleavage and Polyadenylation Specificity Factor (CPSF) complex > component CPSF30/Yth1
Identifier: 16.3.1.2.5
Parent bin: RNA processing > RNA 3'-end processing > mRNA polyadenylation > Cleavage and Polyadenylation Specificity Factor (CPSF) complex
